A KEGG organism pathway
Organism: Trachymyrmex septentrionalis (Eukaryotes > Animals > Insects > Hymenoptera)
Genes are placed on KEGG's reference pathway by orthology. The organism may not use every step.
Only part of this genome's gene assignments is listed here.

Reaction sequence 1:
1. Pantothenate => D-4'-Phosphopantothenate. ATP + Pantothenate <=> ADP + D-4'-Phosphopantothenate (R03018, EC 2.7.1.33). Catalysed by type II pantothenate kinase: fbl (108747244).
2. D-4'-Phosphopantothenate => (R)-4'-Phosphopantothenoyl-L-cysteine. ATP + D-4'-Phosphopantothenate + L-Cysteine <=> AMP + Diphosphate + (R)-4'-Phosphopantothenoyl-L-cysteine (R04230, EC 6.3.2.51). Catalysed by phosphopantothenate---cysteine ligase (ATP): Ppcs (108755877).
3. (R)-4'-Phosphopantothenoyl-L-cysteine => Pantetheine 4'-phosphate. (R)-4'-Phosphopantothenoyl-L-cysteine <=> Pantetheine 4'-phosphate + CO2 (R03269, EC 4.1.1.36). Catalysed by phosphopantothenoylcysteine decarboxylase: Ppcdc (108746746).
4. Pantetheine 4'-phosphate <=> Dephospho-CoA. ATP + Pantetheine 4'-phosphate <=> Diphosphate + Dephospho-CoA (R03035, EC 2.7.7.3). Catalysed by phosphopantetheine adenylyltransferase / dephospho-CoA kinase: Ppat-Dpck (108753296).
5. Dephospho-CoA => CoA. ATP + Dephospho-CoA <=> ADP + CoA (R00130, EC 2.7.1.24). Catalysed by phosphopantetheine adenylyltransferase / dephospho-CoA kinase: Ppat-Dpck.

Reaction sequence 2:
1. Uracil <=> 5,6-Dihydrouracil. 5,6-Dihydrouracil + NADP+ <=> Uracil + NADPH + H+ (R00978, EC 1.3.1.2). Catalysed by dihydropyrimidine dehydrogenase (NADP+): su(r) (108756636).
2. 5,6-Dihydrouracil => 3-Ureidopropionate. 5,6-Dihydrouracil + H2O <=> 3-Ureidopropionate (R02269, EC 3.5.2.2). Catalysed by dihydropyrimidinase: CRMP (108756545).
3. 3-Ureidopropionate => beta-Alanine. 3-Ureidopropionate + H2O <=> beta-Alanine + CO2 + Ammonia (R00905, EC 3.5.1.6). Catalysed by beta-ureidopropionase: pyd3 (108755301).
4. New starting compound: Thymine => (R)-5,6-Dihydrothymine. (R)-5,6-Dihydrothymine + NADP+ <=> Thymine + NADPH + H+ (R01415, EC 1.3.1.2). Catalysed by dihydropyrimidine dehydrogenase (NADP+): su(r).
5. (R)-5,6-Dihydrothymine => (R)-3-Ureidoisobutyrate. (R)-5,6-Dihydrothymine + H2O <=> (R)-3-Ureidoisobutyrate (R03055, EC 3.5.2.2). Catalysed by dihydropyrimidinase: CRMP.
6. (R)-3-Ureidoisobutyrate => (R)-3-Amino-2-methylpropanoate. (R)-3-Ureidoisobutyrate + H2O <=> (R)-3-Amino-2-methylpropanoate + CO2 + Ammonia (R04666, EC 3.5.1.6). Catalysed by beta-ureidopropionase: pyd3.

Further reactions:
L-Valine <=> 3-Methyl-2-oxobutanoic acid. L-Valine + 2-Oxoglutarate <=> 3-Methyl-2-oxobutanoic acid + L-Glutamate (R01214, EC 2.6.1.42). Catalysed by branched-chain amino acid aminotransferase: Bcat (108751695).
Pantetheine => Pantetheine 4'-phosphate. ATP + Pantetheine <=> ADP + Pantetheine 4'-phosphate (R02971, EC 2.7.1.33). Catalysed by type II pantothenate kinase: fbl.
N-((R)-Pantothenoyl)-L-cysteine => (R)-4'-Phosphopantothenoyl-L-cysteine. ATP + N-((R)-Pantothenoyl)-L-cysteine <=> ADP + (R)-4'-Phosphopantothenoyl-L-cysteine (R04391, EC 2.7.1.33). Catalysed by type II pantothenate kinase: fbl.

The pathway described above: Pantothenate and CoA biosynthesis - Trachymyrmex septentrionalis
KEGG pathway tsep00770
Class: Metabolism > Metabolism of cofactors and vitamins

Modules complete in this genome:
Pyrimidine degradation, uracil => beta-alanine, thymine => 3-aminoisobutanoate (M00046)
Coenzyme A biosynthesis, pantothenate => CoA (M00120)
